FMN biosynthesis in Vreelandella salicampi

Class: Cofactor biosynthesis. Proteins placed by automatic annotation (unreviewed entries).

Sub-pathway: FMN from riboflavin (ATP route)
Step 1 of 1: riboflavin kinase (EC 2.7.1.26); FAD synthase (EC 2.7.7.2). Genes: ribF (HZS81_06855, A0A7Z0LK63)
  riboflavin + ATP = FMN + ADP + H(+) [RHEA:14357]
  FMN + ATP + H(+) = FAD + diphosphate [RHEA:17237]
